FoF1-type ATP synthase in Caldilinea aerophila DSM 14535 NBRC 104270

Genome GCF_000281175.1 (Chloroflexota); 8 of 12 orthologous groups present.

- AtpA, FoF1-type ATP synthase, alpha subunit (COG0056; EC 7.1.2.2): CLDAP_RS02555 (WP_014431788.1, 506 aa)
  ATP + H2O + 4 H(+)(in) = ADP + phosphate + 5 H(+)(out)
- AtpD, FoF1-type ATP synthase, beta subunit (COG0055; EC 7.1.2.2): CLDAP_RS02545 (WP_014431786.1, 467 aa)
  ATP + H2O + 4 H(+)(in) = ADP + phosphate + 5 H(+)(out)
- AtpG, FoF1-type ATP synthase, gamma subunit (COG0224; EC 7.1.2.2): CLDAP_RS02550 (WP_044276132.1, 310 aa)
  ATP + H2O + 4 H(+)(in) = ADP + phosphate + 5 H(+)(out)
- AtpH, FoF1-type ATP synthase, delta subunit (COG0712; EC 7.1.2.2): CLDAP_RS02560 (WP_044276133.1, 176 aa)
  ATP + H2O + 4 H(+)(in) = ADP + phosphate + 5 H(+)(out)
- AtpC, FoF1-type ATP synthase, epsilon subunit (COG0355; EC 7.1.2.2): CLDAP_RS02540 (WP_014431785.1, 150 aa)
  ATP + H2O + 4 H(+)(in) = ADP + phosphate + 5 H(+)(out)
- AtpB, FoF1-type ATP synthase, membrane subunit a (COG0356; EC 7.1.2.2): CLDAP_RS02575 (WP_044276134.1, 339 aa)
  ATP + H2O + 4 H(+)(in) = ADP + phosphate + 5 H(+)(out)
- AtpF, FoF1-type ATP synthase, membrane subunit b or b' (COG0711; EC 7.1.2.2): CLDAP_RS02565 (WP_014431790.1, 166 aa)
  ATP + H2O + 4 H(+)(in) = ADP + phosphate + 5 H(+)(out)
- AtpE, FoF1-type ATP synthase, membrane subunit c/Archaeal/vacuolar-type H+-ATPase, subunit K (COG0636; EC 7.1.2.2): CLDAP_RS02570 (WP_014431791.1, 75 aa)
  ATP + H2O + 4 H(+)(in) = ADP + phosphate + 5 H(+)(out)
Not found in this genome: AtpI (COG3312), AtpZ (COG5336), Atp1 (COG5756), AtpR (COG5757)
